Aminobenzoate degradation - Bacillus stercoris
KEGG pathway bstr00627
Organism: Bacillus stercoris (Prokaryotes > Bacteria > Bacilli > Bacillus)
Derived from the reference map by orthology, which does not show that the pathway is active here.
Class: Metabolism > Xenobiotics biodegradation and metabolism

## Reactions
- Benzoyl phosphate => Benzoate. Benzoyl phosphate + H2O <=> Benzoate + Orthophosphate (R01421, EC 3.6.1.7). Catalysed by acylphosphatase: acyP (QI003_04190).
- 4-Hydroxy-3-methoxy-benzaldehyde => Vanillate. 4-Hydroxy-3-methoxy-benzaldehyde + NAD+ + H2O <=> Vanillate + NADH + H+ (R05699, EC 1.2.1.67). Catalysed by vanillin dehydrogenase: yfmT (QI003_04060).
- Parathion => Paraoxon. Parathion + [Reduced NADPH---hemoprotein reductase] + Oxygen <=> Paraoxon + [Oxidized NADPH---hemoprotein reductase] + Sulfur + H2O (R05259, EC 1.14.14.1). Catalysed by cytochrome P450 / NADPH-cytochrome P450 reductase: cypD (QI003_04010), cypB (QI003_16740).
- Phenol => 4-Hydroxybenzoate. 4-Hydroxybenzoate <=> Phenol + CO2 (R01238, EC 4.1.1.61). Catalysed by vanillate/4-hydroxybenzoate decarboxylase subunit C: bsdC (QI003_02070); flavin prenyltransferase: ubiX (QI003_02065); vanillate/4-hydroxybenzoate decarboxylase subunit D: bsdD (QI003_02075).
- 3-Hydroxy-5-oxohexanoate => 3-Hydroxy-5-oxohexanoyl-CoA. 3-Hydroxy-5-oxohexanoate + Acetyl-CoA <=> 3-Hydroxy-5-oxohexanoyl-CoA + Acetate (R07832, EC 2.8.3.8). Catalysed by acetate CoA/acetoacetate CoA-transferase alpha subunit: QI003_10680, QI003_14110; acetate CoA/acetoacetate CoA-transferase beta subunit: QI003_10675, QI003_14105.
